Pathway: Phagosome - Delphinus delphis (saddleback dolphin)
KEGG pathway ddp04145
Organism: Delphinus delphis (saddleback dolphin) (Eukaryotes > Animals > Mammals > Artiodactyla)
The steps and any description are KEGG's general ones. This genome's genes are matched to them by orthology.
Class: Cellular Processes > Transport and catabolism

Interactions and regulation (reference wiring, genes placed by orthology)
Key: -> activation, -| inhibition, => induced expression, =| repressed expression, --- binding, -+- dissociation, ..> indirect effect, -/- lost interaction, ... state change.
the complex of EEA1 + RAB5A/RAB5B/RAB5C --- PIK3C3
the complex of DYNC1H1 group (DYNC1H1, DYNC2H1, DYNC1I2, DYNC1I1, DYNC1LI2, DYNC1LI1) + RAB7A/RAB7B + RILP --- the complex of TUBAL3 group (TUBAL3, TUBA8, 132428350 [TUBA], 132428769 [TUBA], 132433649 [TUBA], 132433650 [TUBA], 132433651 [TUBA], 132436074 [TUBA], 132436079 [TUBA]) + TUBB4A group (TUBB4A, TUBB4B, TUBB, TUBB6, TUBB1, 132416269 [TUBB], 132432868 [TUBB], 132432869 [TUBB])
TUBAL3 group --- TUBB4A group

Genes
PIK3C3 (132436251): (RefSeq) phosphatidylinositol 3-kinase catalytic subunit type 3 isoform X1 [K00914; EC 2.7.1.137]
132428398: 1-phosphatidylinositol 3-phosphate 5-kinase [K00921; EC 2.7.1.150]
PIK3CA (132424916): (RefSeq) phosphatidylinositol 4,5-bisphosphate 3-kinase catalytic subunit alpha isoform [K00922; EC 2.7.1.153]
PIK3CB (132425021): (RefSeq) phosphatidylinositol 4,5-bisphosphate 3-kinase catalytic subunit beta isoform [K00922; EC 2.7.1.153]
PIK3CD (132426919): (RefSeq) phosphatidylinositol 4,5-bisphosphate 3-kinase catalytic subunit delta isoform [K00922; EC 2.7.1.153]
ALPI (132427949): (RefSeq) intestinal-type alkaline phosphatase [K01077; EC 3.1.3.1]
ALPL (132428130): (RefSeq) alkaline phosphatase, tissue-nonspecific isozyme [K01077; EC 3.1.3.1]
132420371: cathepsin G-like [K01319; EC 3.4.21.20]
132420372: cathepsin G-like [K01319; EC 3.4.21.20]
132422536: neutrophil elastase isoform X1 [K01327; EC 3.4.21.37]
PRTN3 (132421646): (RefSeq) LOW QUALITY PROTEIN: myeloblastin [K01350; EC 3.4.21.76]
CTSB (132427600): (RefSeq) cathepsin B [K01363; EC 3.4.22.1]
CTSL (132426721): (RefSeq) procathepsin L isoform X1 [K01365; EC 3.4.22.15]
132427491: procathepsin L [K01365; EC 3.4.22.15]
CTSS (132436534): (RefSeq) cathepsin S [K01368; EC 3.4.22.27]
CTSK (132436580): (RefSeq) cathepsin K [K01371; EC 3.4.22.38]
CTSD (132430177): (RefSeq) cathepsin D [K01379; EC 3.4.23.5]
132428995: neutrophil collagenase isoform X1 [K01402; EC 3.4.24.34]
MMP9 (132438467): (RefSeq) matrix metalloproteinase-9 [K01403; EC 3.4.24.35]
DNM3 (132423591): (RefSeq) dynamin-3 isoform X1 [K01528; EC 3.6.5.5]
DNM1 (132427037): (RefSeq) dynamin-1 isoform X1 [K01528; EC 3.6.5.5]
ATP6V1H (132440434): V-type H+-transporting ATPase subunit H [K02144]
ATP6V1A (132424691): (RefSeq) V-type proton ATPase catalytic subunit A [K02145; EC 7.1.2.2]
ATP6V0D1 (132416750): V-type H+-transporting ATPase subunit d [K02146]
ATP6V0D2 (132440227): V-type H+-transporting ATPase subunit d [K02146]
ATP6V1B2 (132427528): V-type H+-transporting ATPase subunit B [K02147]
ATP6V1B1 (132435391): V-type H+-transporting ATPase subunit B [K02147]
ATP6V1C1 (132413197): V-type H+-transporting ATPase subunit C [K02148]
ATP6V1C2 (132435118): V-type H+-transporting ATPase subunit C [K02148]
ATP6V1D (132420189): V-type H+-transporting ATPase subunit D [K02149]
ATP6V1E1 (132433394): V-type H+-transporting ATPase subunit E [K02150]
ATP6V1E2 (132434928): V-type H+-transporting ATPase subunit E [K02150]
ATP6V1F (132430755): V-type H+-transporting ATPase subunit F [K02151]
ATP6V1G3 (132424982): V-type H+-transporting ATPase subunit G [K02152]
ATP6V1G1 (132427126): V-type H+-transporting ATPase subunit G [K02152]
ATP6V1G2 (132432633): V-type H+-transporting ATPase subunit G [K02152]
ATP6V0E1 (132423055): V-type H+-transporting ATPase subunit e [K02153]
132428558: V-type H+-transporting ATPase subunit e [K02153]
ATP6V0E2 (132430809): V-type H+-transporting ATPase subunit e [K02153]
132440275: V-type H+-transporting ATPase subunit e [K02153]
ATP6V0A1 (132414389): V-type H+-transporting ATPase subunit a [K02154]
TCIRG1 (132430139): V-type H+-transporting ATPase subunit a [K02154]
ATP6V0A4 (132430781): V-type H+-transporting ATPase subunit a [K02154]
ATP6V0A2 (132435824): V-type H+-transporting ATPase subunit a [K02154]
ATP6V0C (132437934): V-type H+-transporting ATPase 16kDa proteolipid subunit [K02155]
PIK3R3 (132420358): phosphoinositide-3-kinase regulatory subunit alpha/beta/delta [K02649]
PIK3R2 (132422912): phosphoinositide-3-kinase regulatory subunit alpha/beta/delta [K02649]
PIK3R1 (132423528): phosphoinositide-3-kinase regulatory subunit alpha/beta/delta [K02649]
ATP6V0B (132420234): V-type H+-transporting ATPase 21kDa proteolipid subunit [K03661]
ATP6AP1 (132417914): V-type H+-transporting ATPase S1 subunit [K03662]
C3 (132422695): complement component 3 [K03990]
MBL2 (132439368): mannose-binding lectin [K03991]
132439891: mannose-binding lectin [K03991]
132413407: complement component (3b/4b) receptor 1 [K04011]
CD14 (132423223): monocyte differentiation antigen CD14 [K04391]
RAC1 (132438343): Ras-related C3 botulinum toxin substrate 1 [K04392]
DCTN1 (132435314): (RefSeq) dynactin subunit 1 isoform X1 [K04648]
CFTR (132431159): (RefSeq) cystic fibrosis transmembrane conductance regulator [K05031; EC 5.6.1.6]
TLR1 (132426028): toll-like receptor 1 [K05398]
TAP1 (132432106): (RefSeq) antigen peptide transporter 1 [K05653; EC 7.4.2.14]
TAP2 (132432108): (RefSeq) antigen peptide transporter 2 [K05654; EC 7.4.2.14]
ACTG1 (132414321): (RefSeq) actin, cytoplasmic 2 [K05692]
ACTB (132438365): (RefSeq) actin, cytoplasmic 1 [K05692]
132439203: actin, cytoplasmic 1-like [K05692]
ITGB1 (132421058): integrin beta 1 [K05719]
SYK (132427518): (RefSeq) tyrosine-protein kinase SYK isoform X1 [K05855; EC 2.7.10.2]
ITGAM (132438186): integrin alpha M [K06461]
132438850: low affinity immunoglobulin gamma Fc receptor III [K06463]
ITGB2 (132424507): integrin beta 2 [K06464]
FCGR2A (132438842): low affinity immunoglobulin gamma Fc receptor II-a [K06472]
ITGA2 (132423588): integrin alpha 2 [K06481]
ITGA5 (132433746): integrin alpha 5 [K06484]
ITGAV (132428504): integrin alpha V [K06487]
ITGB3 (132415347): integrin beta 3 [K06493]
CD63 (132434582): CD63 antigen [K06497]
FCAR (132416963): CD89 antigen [K06513]
LAMP1 (132413722): lysosomal-associated membrane protein 1/2 [K06528]
LAMP2 (132418323): lysosomal-associated membrane protein 1/2 [K06528]
MSR1 (132417652): macrophage scavenger receptor 1 [K06558]
MRC2 (132415335): mannose receptor, C type [K06560]
MRC1 (132421119): mannose receptor, C type [K06560]
PLA2R1 (132428609): mannose receptor, C type [K06560]
132421766: C-type lectin domain family 4 member L/M [K06563]
132421205: immunoglobulin heavy chain [K06856]
SEC61G (132430853): protein transport protein SEC61 subunit gamma and related proteins [K07342]
132438816: protein transport protein SEC61 subunit gamma and related proteins [K07342]
TUBAL3 (132418951): (RefSeq) tubulin alpha chain-like 3 [K07374]
132428350: tubulin alpha-4A chain [K07374]
132428769: tubulin alpha-1D chain-like [K07374]
132433649: tubulin alpha-1B chain [K07374]
132433650: tubulin alpha-1A chain [K07374]
132433651: tubulin alpha-1C chain-like [K07374]
TUBA8 (132434364): (RefSeq) tubulin alpha-8 chain [K07374]
132436074: tubulin alpha-3 chain-like [K07374]
132436079: tubulin alpha-3 chain [K07374]
132416269: tubulin beta-3 chain isoform X1 [K07375]
TUBB4A (132422694): (RefSeq) tubulin beta-4A chain [K07375]
TUBB4B (132426891): (RefSeq) tubulin beta-4B chain [K07375]
TUBB (132432655): (RefSeq) tubulin beta chain [K07375]
132432868: tubulin beta-2B chain [K07375]
132432869: tubulin beta-2A chain [K07375]
TUBB6 (132436123): (RefSeq) tubulin beta-6 chain [K07375]
TUBB1 (132438971): (RefSeq) tubulin beta-1 chain [K07375]
RAC2 (132434054): Ras-related C3 botulinum toxin substrate 2 [K07860]
RAB27A (132420983): Ras-related protein Rab-27A [K07885]
RAB27B (132436298): Ras-related protein Rab-27B [K07886]
RAB5A (132425120): Ras-related protein Rab-5A [K07887]
RAB5B (132433759): Ras-related protein Rab-5B [K07888]
RAB5C (132414174): Ras-related protein Rab-5C [K07889]
RAB7A (132432564): (RefSeq) ras-related protein Rab-7a [K07897; EC 3.6.5.2]
RAB7B (132424488): Ras-related protein Rab-7B [K07898]
CYBA (132415948): cytochrome b-245, alpha polypeptide [K08009]
NCF2 (132423981): neutrophil cytosolic factor 2 [K08010]
NCF1 (132438846): neutrophil cytosolic factor 1 [K08011]
NCF4 (132433322): neutrophil cytosolic factor 4 [K08012]
CANX (132422992): calnexin [K08054]
132420553: calreticulin [K08057]
CALR (132422834): calreticulin [K08057]
PIK3R4 (132425097): (RefSeq) phosphoinositide 3-kinase regulatory subunit 4 [K08333; EC 2.7.11.1]
BECN1 (132414673): beclin [K08334]
BECN2 (132424711): beclin [K08334]
ATG7 (132432518): ubiquitin-like modifier-activating enzyme ATG7 [K08337]
ATG5 (132437028): autophagy-related protein 5 [K08339]
GABARAP (132414769): GABA(A) receptor-associated protein [K08341]
GABARAPL2 (132416788): GABA(A) receptor-associated protein [K08341]
GABARAPL1 (132433496): GABA(A) receptor-associated protein [K08341]
ATG4A (132418656): cysteine protease ATG4 [K08342; EC 3.4.22.-]
132422448: cysteine protease ATG4 [K08342; EC 3.4.22.-]
ATG4D (132422765): cysteine protease ATG4 [K08342; EC 3.4.22.-]
ATG4B (132428239): cysteine protease ATG4 [K08342; EC 3.4.22.-]
ATG4C (132432534): cysteine protease ATG4 [K08342; EC 3.4.22.-]
ATG3 (132424680): ubiquitin-like-conjugating enzyme ATG3 [K08343]
STX7 (132437131): syntaxin 7 [K08488]
STX18 (132426083): syntaxin 18 [K08492]
SNAP23 (132420555): synaptosomal-associated protein 23 [K08508]
VAMP7 (132417943): vesicle-associated membrane protein 7 [K08515]
132425369: vesicle-associated membrane protein 7 [K08515]
SEC22B (132435874): vesicle transport protein SEC22 [K08517]
132434416: oxidised low-density lipoprotein receptor 1 [K08763]
SEC61B (132427211): protein transport protein SEC61 subunit beta [K09481]
132439890: pulmonary surfactant-associated protein A [K10067]
SFTPD (132439892): pulmonary surfactant-associated protein D [K10068]
132434415: C-type lectin domain family 7 member A [K10074]
M6PR (132433487): cation-dependent mannose-6-phosphate receptor [K10089]
TLR2 (132425827): toll-like receptor 2 [K10159]
TLR4 (132426530): toll-like receptor 4 [K10160]
TLR6 (132426027): toll-like receptor 6 [K10169]
DYNC1H1 (132419983): (RefSeq) cytoplasmic dynein 1 heavy chain 1 [K10413]
DYNC2H1 (132429571): (RefSeq) cytoplasmic dynein 2 heavy chain 1 [K10414]
DYNC1I2 (132428562): (RefSeq) cytoplasmic dynein 1 intermediate chain 2 isoform X1 [K10415]
DYNC1I1 (132431028): (RefSeq) cytoplasmic dynein 1 intermediate chain 1 isoform X1 [K10415]
DYNC1LI2 (132416675): (RefSeq) cytoplasmic dynein 1 light intermediate chain 2 [K10416]
DYNC1LI1 (132432133): (RefSeq) cytoplasmic dynein 1 light intermediate chain 1 [K10416]
DYNC2LI1 (132434943): (RefSeq) cytoplasmic dynein 2 light intermediate chain 1 isoform X1 [K10417]
DYNLL2 (132414841): dynein light chain LC8-type [K10418]
DYNLL1 (132435936): dynein light chain LC8-type [K10418]
DYNLRB2 (132415939): dynein light chain roadblock-type [K10419]
DYNLRB1 (132437611): dynein light chain roadblock-type [K10419]
DYNLT3 (132418647): dynein light chain Tctex-type 1/3 [K10420]
DYNLT1 (132436816): dynein light chain Tctex-type 1/3 [K10420]
DCTN2 (132433818): (RefSeq) dynactin subunit 2 [K10424]
DCTN3 (132426712): (RefSeq) dynactin subunit 3 isoform X1 [K10425]
DCTN4 (132423142): (RefSeq) dynactin subunit 4 [K10426]
DCTN5 (132438083): (RefSeq) dynactin subunit 5 [K10427]
DCTN6 (132417646): (RefSeq) dynactin subunit 6 [K10428]
132419500: dynactin subunit 6-like [K10428]
MAP1LC3B (132416778): microtubule-associated protein 1 light chain [K10435]
MAP1LC3C (132424699): microtubule-associated protein 1 light chain [K10435]
MAP1LC3A (132438520): microtubule-associated protein 1 light chain [K10435]
MPO (132415104): (RefSeq) myeloperoxidase [K10789; EC 1.11.2.2]
SEC61A2 (132421033): protein transport protein SEC61 subunit alpha [K10956]
132431019: protein transport protein SEC61 subunit alpha [K10956]
SEC61A1 (132432568): protein transport protein SEC61 subunit alpha [K10956]
ANPEP (132420727): (RefSeq) aminopeptidase N [K11140; EC 3.4.11.2]
HGS (132415306): hepatocyte growth factor-regulated tyrosine kinase substrate [K12182]
EEA1 (132433943): early endosome antigen 1 [K12478]
FCGR2B (132438821): low affinity immunoglobulin gamma Fc receptor II-b [K12560]
NOS1 (132436395): (RefSeq) nitric oxide synthase 1 [K13240; EC 1.14.13.39]
STX4 (132438170): syntaxin 4 [K13502]
VAMP2 (132414109): vesicle-associated membrane protein 2 [K13504]
VAMP3 (132426742): vesicle-associated membrane protein 3 [K13505]
132419663: syntaxin 12/13 [K13813]
STX12 (132428934): syntaxin 12/13 [K13813]
CORO1A (132438121): coronin-1A [K13882]
RILP (132414748): Rab-interacting lysosomal protein [K13883]
MARCO (132428207): macrophage receptor with collagenous structure [K13884]
SCARB1 (132435816): scavenger receptor class B, member 1 [K13885]
LYZ (132433878): (RefSeq) lysozyme C [K13915; EC 3.2.1.17]
ACTR1B (132435210): (RefSeq) beta-centractin [K16575]
ACTR1A (132439666): (RefSeq) alpha-centractin isoform X1 [K16575]
ACTR10 (132420245): (RefSeq) actin-related protein 10 isoform X1 [K16576]
132424179: LOW QUALITY PROTEIN: actin-related protein 10-like [K16576]
THBS1 (132420497): thrombospondin 1 [K16857]
LTF (132431657): lactotransferrin [K17283; EC 3.4.21.-]
ATG16L1 (132428292): autophagy-related protein 16-1 [K17890]
RUBCN (132424776): run domain Beclin-1 interacting and cysteine-rich containing protein [K19330]
RABGEF1 (132438208): Rab5 GDP/GTP exchange factor [K20131]
OSBPL1A (132436194): oxysterol-binding protein-related protein 1/2 [K20174]
OSBPL2 (132438958): oxysterol-binding protein-related protein 1/2 [K20174]
VPS11 (132429476): vacuolar protein sorting-associated protein 11 [K20179]
VPS16 (132437746): vacuolar protein sorting-associated protein 16 [K20180]
VPS18 (132420525): vacuolar protein sorting-associated protein 18 [K20181]
VPS33A (132435851): vacuolar protein sorting-associated protein 33A [K20182]
VPS39 (132420546): Vam6/Vps39-like protein vacuolar protein sorting-associated protein 39 [K20183]
VPS41 (132430904): vacuolar protein sorting-associated protein 41 [K20184]
MON1B (132416802): vacuolar fusion protein MON1 [K20195]
MON1A (132432311): vacuolar fusion protein MON1 [K20195]
ATG16L2 (132429069): autophagy-related protein 16-2 [K20868]
UVRAG (132429664): UV radiation resistance-associated gene protein [K21249]
CYBB (132418810): NADPH oxidase 2 [K21421; EC 1.-.-.-]
HVCN1 (132435878): voltage-gated hydrogen channel 1 [K22644]
DNM2 (132422769): (RefSeq) dynamin-2 isoform X1 [K23484; EC 3.6.5.5]
AZU1 (132421703): azurocidin [K24665]
BPI (132438504): bactericidal permeability-increasing protein [K25374]
TIMD4 (132421993): T-cell immunoglobulin and mucin domain-containing protein 4 [K26936]
CCZ1 (132438338): vacuolar fusion protein CCZ1, animal type [K27045]
GAPVD1 (132427068): GTPase-activating protein and VPS9 domain-containing protein 1 [K27566]
